One subsystem of AGORA2 Bifidobacterium pseudocatenulatum ERR1203976, a genome-scale metabolic model of Bifidobacterium pseudocatenulatum ERR1203976, version 2.01: 14 reactions and 13 genes.

- 5 Methyltetrahydropteroyltri L glutamate + S-Adenosyl-L-homocysteine + H+ <-> S-Adenosyl-L-methionine + Tetrahydropteroyltri L glutamate in the cytosol. Methyltransferase (EC 2.1.1.-), encoded by ERR1203976.contigs.RAST.CDS.1747.
- S-Adenosyl-L-homocysteine + H2O <-> Adenine + S-Ribosyl-L-homocysteine in the cytosol. S-adenosylhomocysteine nucleosidase reversible (EC 3.2.2.9), encoded by ERR1203976.contigs.RAST.CDS.976 and ERR1203976.contigs.RAST.CDS.976.
- S-Ribosyl-L-homocysteine -> 4,5-dihydroxy-2,3-pentanedione + L-homocysteine in the cytosol. S-ribosylhomocysteine cleavage enzyme (EC 4.4.1.21), encoded by ERR1203976.contigs.RAST.CDS.747.
- O-Acetyl-L-homoserine + Reduced thioredoxin + thiosulfate(2-) <-> Acetate + H+ + L-homocysteine + Sulfite + Oxidized thioredoxin in the cytosol. O-Acetyl-L-homoserine acetate-lyase (EC 2.5.1.49), encoded by ERR1203976.contigs.RAST.CDS.812 or ERR1203976.contigs.RAST.CDS.608.
- L-homocysteine + L-serine -> L-cystathionine + H2O in the cytosol. Cystathionine Beta-Synthase (EC 4.2.1.22), encoded by ERR1203976.contigs.RAST.CDS.751.
- L-cystathionine + H2O -> 2-Oxobutanoate + L-cysteine + Ammonium in the cytosol. Cystathionine G-Lyase (EC 4.4.1.1), encoded by ERR1203976.contigs.RAST.CDS.728 or ERR1203976.contigs.RAST.CDS.519 or ERR1203976.contigs.RAST.CDS.750.
- L-cysteine + H2O -> Hydrogen sulfide + Ammonium + Pyruvate in the cytosol. Cysteine Desulfhydrase (EC 4.4.1.1), encoded by ERR1203976.contigs.RAST.CDS.750 or ERR1203976.contigs.RAST.CDS.519 or ERR1203976.contigs.RAST.CDS.728.
- O-Acetyl-L-homoserine + Hydrogen sulfide -> Acetate + H+ + L-homocysteine in the cytosol. O-acetylhomoserine (thiol)-lyase (EC 2.5.1.49), encoded by ERR1203976.contigs.RAST.CDS.608 or ERR1203976.contigs.RAST.CDS.812.
- 5 Methyltetrahydropteroyltri L glutamate + L-homocysteine -> L-methionine + Tetrahydropteroyltri L glutamate in the cytosol. 5 methyltetrahydropteroyltriglutamate homocysteine S methyltransferase (EC 2.1.1.14), encoded by ERR1203976.contigs.RAST.CDS.1747.
- ATP + H2O + L-methionine -> S-Adenosyl-L-methionine + phosphate + Diphosphate in the cytosol. Methionine Adenosyltransferase (EC 2.5.1.6), encoded by ERR1203976.contigs.RAST.CDS.683.
- Hydrogen sulfide + O-Succinyl-L-homoserine -> H+ + L-homocysteine + Succinate in the cytosol. O-succinylhomoserine lyase (H2S), irreversible (EC 4.2.99.9), encoded by ERR1203976.contigs.RAST.CDS.608 or ERR1203976.contigs.RAST.CDS.812.
- L-cystathionine + H2O -> L-homocysteine + Ammonium + Pyruvate in the cytosol. cystathionine b-lyase (EC 4.4.1.8), encoded by ERR1203976.contigs.RAST.CDS.161.
- L-homoserine + Succinyl-CoA -> CoA + O-Succinyl-L-homoserine in the cytosol. homoserine O-succinyltransferase (EC 2.3.1.46), encoded by ERR1203976.contigs.RAST.CDS.426.
- L-serine -> Ammonium + Pyruvate in the cytosol. L-Serine Ammonia-Lyase Ec:4.3.1.17, encoded by ERR1203976.contigs.RAST.CDS.551 and ERR1203976.contigs.RAST.CDS.551.

Genes: ERR1203976.contigs.RAST.CDS.1747, ERR1203976.contigs.RAST.CDS.976, ERR1203976.contigs.RAST.CDS.608, ERR1203976.contigs.RAST.CDS.812, ERR1203976.contigs.RAST.CDS.750, ERR1203976.contigs.RAST.CDS.519, ERR1203976.contigs.RAST.CDS.728, ERR1203976.contigs.RAST.CDS.161, ERR1203976.contigs.RAST.CDS.751, ERR1203976.contigs.RAST.CDS.426, ERR1203976.contigs.RAST.CDS.683, ERR1203976.contigs.RAST.CDS.747, ERR1203976.contigs.RAST.CDS.551

Subsystem: Methionine and cysteine metabolism